Cell cycle organisation > mitosis and meiosis > meiotic recombination > meiotic crossover > class I interference-sensitive crossover pathway > MSH4-MSH5 Holliday junction stabilizing heterodimer > component MSH4
Secale cereale, MapMan bin assignment (PLAZA 5.0)

Identifier: 13.3.5.5.1.2.1
Parent bin: Cell cycle organisation > mitosis and meiosis > meiotic recombination > meiotic crossover > class I interference-sensitive crossover pathway > MSH4-MSH5 Holliday junction stabilizing heterodimer

Genes assigned to this bin (1):
- GWHGASIY007370
